Lipid IV(A) biosynthesis in Hymenobacter polaris

Class: Glycolipid biosynthesis. Proteins placed by automatic annotation (unreviewed entries).

Sub-pathway: lipid IV(A) from (3R)-3-hydroxytetradecanoyl-[acyl-carrier-protein] and UDP-N-acetyl-alpha-D-glucosamine
Step 2 of 6: UDP-3-O-acyl-N-acetylglucosamine deacetylase (EC 3.5.1.108); 3-hydroxyacyl-[acyl-carrier-protein] dehydratase (EC 4.2.1.59). Genes: lpxC (HHL22_02195, A0A7Y0FL51)
  a UDP-3-O-[(3R)-3-hydroxyacyl]-N-acetyl-alpha-D-glucosamine + H2O = a UDP-3-O-[(3R)-3-hydroxyacyl]-alpha-D-glucosamine + acetate [RHEA:67816]
  a (3R)-hydroxyacyl-[ACP] = a (2E)-enoyl-[ACP] + H2O [RHEA:13097]
Step 6 of 6: tetraacyldisaccharide 4'-kinase (EC 2.7.1.130). Genes: lpxK (HHL22_02690, A0A7Y0AB69)
  a lipid A disaccharide + ATP = a lipid IVA + ADP + H(+) [RHEA:67840]
